C5-Branched dibasic acid metabolism - Glarea lozoyensis
KEGG pathway glz00660
Organism: Glarea lozoyensis (Eukaryotes > Fungi > Ascomycetes > Leotiomycetes)
Derived from the reference map by orthology, which does not show that the pathway is active here.
Class: Metabolism > Carbohydrate metabolism

Reactions
  D-erythro-3-Methylmalate <=> 2-Oxobutanoate. 2-Oxobutanoate + CO2 + NADH + H+ <=> D-erythro-3-Methylmalate + NAD+ (R00994, EC 1.1.1.85). Catalysed by 3-isopropylmalate dehydrogenase: GLAREA_10038, GLAREA_10812.
  Pyruvate => (S)-2-Acetolactate. (S)-2-Acetolactate + CO2 <=> 2 Pyruvate (R00226, EC 2.2.1.6). Catalysed by acetolactate synthase I/II/III large subunit: GLAREA_02756; acetolactate synthase I/III small subunit: GLAREA_09040.
  (3S)-Citramalyl-CoA <=> Pyruvate. (3S)-Citramalyl-CoA <=> Acetyl-CoA + Pyruvate (R00237, EC 4.1.3.25). Catalysed by (S)-citramalyl-CoA lyase: GLAREA_12982.
